One subsystem of EMBL GEMs Geoalkalibacter ferrihydriticus DSM 17813, a genome-scale metabolic model of Geoalkalibacter ferrihydriticus DSM 17813: 3 reactions and 2 genes.
The model file names no subsystems; reactions are grouped by the subsystem or pathway that their identifiers have in BiGG, VMH, KEGG or MetaCyc, so a group may be only a fragment of its pathway.

- Dihydroxyacetone phosphate → Methylglyoxal + Phosphate in the cytosol. Methylglyoxal synthase (EC 4.2.3.3), spontaneous (no gene).
- Reduced glutathione + Methylglyoxal → (R)-S-Lactoylglutathione in the cytosol. Lactoylglutathione lyase (EC 4.4.1.5), encoded by WP_040099099.1.
- H2O + (R)-S-Lactoylglutathione → Reduced glutathione + H+ + D-Lactate in the cytosol. Hydroxyacylglutathione hydrolase (EC 3.1.2.6), encoded by WP_040098106.1.

Genes: WP_040098106.1, WP_040099099.1

Subsystem: Methylglyoxal Metabolism